One subsystem of EMBL GEMs Streptomyces noursei ATCC 11455, a genome-scale metabolic model of Streptomyces noursei ATCC 11455: 7 reactions and 7 genes.
The model file names no subsystems; reactions are grouped by the subsystem or pathway that their identifiers have in BiGG, VMH, KEGG or MetaCyc, so a group may be only a fragment of its pathway.

1. Benzyl alcohol dehydrogenase, EC 1.1.1.90
   NAD+ + Benzyl alcohol <=> H+ + NADH + Benzaldehyde  (cytosol)
   Genes: WP_067356159.1

2. Benzaldehyde dehydrogenase, EC 1.2.1.29
   H2O + NAD+ + Benzaldehyde => 2 H+ + NADH + Benzoate  (cytosol)
   Genes: WP_067346173.1 or WP_067346557.1

3. Benzoate CoA ligase, EC 6.2.1.25
   ATP + CoA + 4 H+ + Benzoate => AMP + Diphosphate + Benzoyl-CoA  (cytosol)
   Genes: WP_067346221.1

4. Succinyl:benzoate CoA transferase
   4 H+ + Succinyl-CoA + Benzoate <=> Succinate + Benzoyl-CoA  (cytosol)

5. VNDH 2, EC 1.2.1.64
   H2O + NAD+ + 4-Hydroxybenzaldehyde => 4-Hydroxybenzoate + 2 H+ + NADH  (cytosol)
   Genes: WP_067346557.1

6. 4-hydroxybenzoate--coenzyme A ligase, EC 6.2.1.27
   4-Hydroxybenzoate + ATP + CoA => AMP + Diphosphate + 4 hydroxybenoyl CoA  (cytosol)
   Genes: WP_067346221.1

7. 4-hydroxybenzoylCoA reducatse
   6 H+ + 4 hydroxybenoyl CoA + Ferredoxin (reduced form 4:2) => H2O + Benzoyl-CoA + Ferredoxin (oxidized form 4:2)  (cytosol)
   Genes: WP_067354800.1 and WP_067355889.1 and WP_067355894.1

Subsystem: Aromatic Compound degradation